Pathway: Spliceosome - Rhopalosiphum maidis (corn leaf aphid)
KEGG pathway rmd03040
Organism: Rhopalosiphum maidis (corn leaf aphid) (Eukaryotes > Animals > Insects > other Insecta)
Projected from a reference pathway through KEGG orthologs, so not all of it need apply to this organism.
Class: Genetic Information Processing > Transcription

[Genes]
- 113550744: U1 spliceosomal RNA [K14276]
- 113555324: U1 spliceosomal RNA [K14276]
- 113559493: U1 spliceosomal RNA [K14276]
- 113555322: U1 spliceosomal RNA [K14276]
- 113559497: U2 spliceosomal RNA [K14277]
- 113559496: U2 spliceosomal RNA [K14277]
- 113550752: U4 spliceosomal RNA [K14278]
- 113555334: U4 spliceosomal RNA [K14278]
- 113555333: U4 spliceosomal RNA [K14278]
- 113550754: U4 spliceosomal RNA [K14278]
- 113559505: U4 spliceosomal RNA [K14278]
- 113555335: U5 spliceosomal RNA [K14279]
- 113559516: U5 spliceosomal RNA [K14279]
- 113555337: U6 spliceosomal RNA [K14280]
- Prp5 (113549468): probable ATP-dependent RNA helicase DDX46 [K12811; EC 5.6.2.7]
- Hel25E (113559380): ATP-dependent RNA helicase WM6 [K12812; EC 5.6.2.7]
- l(2)37Cb (113555633): pre-mRNA-splicing factor ATP-dependent RNA helicase DHX16 [K12813; EC 5.6.2.6]
- l(1)G0007 (113549934): pre-mRNA-splicing factor ATP-dependent RNA helicase PRP16 [K12815; EC 5.6.2.6]
- 113556871: pre-mRNA-processing factor 17 [K12816]
- Prp18 (113558421): pre-mRNA-splicing factor 18 [K12817]
- pea (113550624): ATP-dependent RNA helicase DHX8 [K12818; EC 5.6.2.6]
- Slu7 (113552214): pre-mRNA-splicing factor Slu7 [K12819]
- Dhx15 (113561256): putative pre-mRNA-splicing factor ATP-dependent RNA helicase PRP1 [K12820; EC 5.6.2.6]
- 113548309: probable small nuclear ribonucleoprotein Sm D1 [K11087]
- 113556508: small nuclear ribonucleoprotein Sm D1-like [K11087]
- 113548913: small nuclear ribonucleoprotein Sm D2-like [K11096]
- 113549836: small nuclear ribonucleoprotein Sm D2-like [K11096]
- SmD3 (113549974): small nuclear ribonucleoprotein Sm D3 [K11088]
- SmE (113553226): probable small nuclear ribonucleoprotein E [K11097]
- SmF (113553751): small nuclear ribonucleoprotein F [K11098]
- SNRPG (113551898): probable small nuclear ribonucleoprotein G [K11099]
- snRNP-U1-70K (113548184): U1 small nuclear ribonucleoprotein 70 kDa [K11093]
- snRNP-U1-C (113551256): U1 small nuclear ribonucleoprotein C [K11095]
- Prp40 (113548608): pre-mRNA-processing factor 40 homolog B isoform X1 [K12821]
- 113555530: RNA-binding protein 25-like [K12822]
- 113550355: ATP-dependent RNA helicase dbp2-like [K12823; EC 5.6.2.7]
- 113554975: ATP-dependent RNA helicase p62-like isoform X1 [K12823; EC 5.6.2.7]
- 113553147: DEAD-box ATP-dependent RNA helicase 20-like [K12823; EC 5.6.2.7]
- 113555134: transcription elongation regulator 1-like isoform X1 [K12824]
- caz (113553605): RNA-binding protein cabeza isoform X1 [K13098]
- U2A (113559357): U2 small nuclear ribonucleoprotein A' isoform X1 [K11092]
- snf (113548600): U1 small nuclear ribonucleoprotein A [K11094]
- Sf3a1 (113555175): splicing factor 3A subunit 1 [K12825]
- Sf3a2 (113547877): splicing factor 3A subunit 2 [K12826]
- noi (113549965): splicing factor 3A subunit 3 [K12827]
- Sf3b1 (113560301): splicing factor 3B subunit 1 [K12828]
- Sf3b2 (113551711): splicing factor 3B subunit 2 [K12829]
- 113555062: splicing factor 3B subunit 3-like isoform X1 [K12830]
- 113556147: splicing factor 3B subunit 3-like [K12830]
- Spx (113553649): splicing factor 3B subunit 4 [K12831]
- Sf3b5 (113549145): splicing factor 3B subunit 5 [K12832]
- Sf3b6 (113553956): splicing factor 3B subunit 6 [K12833]
- 113557252: PHD finger-like domain-containing protein 5A [K12834]
- 113551228: PHD finger-like domain-containing protein 5A [K12834]
- 113556567: ATP-dependent RNA helicase DDX42 [K12835; EC 5.6.2.7]
- U2af38 (113553167): splicing factor U2af 38 kDa subunit [K12836]
- 113551144: splicing factor U2AF 50 kDa subunit-like [K12837]
- 113548230: splicing factor U2AF 50 kDa subunit-like [K12837]
- 113559747: splicing factor U2AF 50 kDa subunit-like [K12837]
- hfp (113551948): poly(U)-binding-splicing factor half pint isoform X1 [K12838]
- Spf30 (113551797): survival of motor neuron-related-splicing factor 30 isoform X1 [K12839]
- Spf45 (113555436): splicing factor 45 [K12840]
- scaf6 (113555783): calcium homeostasis endoplasmic reticulum protein [K12841]
- 113554530: U2 snRNP-associated SURP motif-containing protein isoform X1 [K12842]
- 113552703: U6 snRNA-associated Sm-like protein LSm2 [K12621]
- 113559888: U6 snRNA-associated Sm-like protein LSm2 [K12621]
- LSm3 (113558227): sm-like protein LSM3A [K12622]
- 113553342: U6 snRNA-associated Sm-like protein LSm4 [K12623]
- 113549187: U6 snRNA-associated Sm-like protein LSm5 [K12624]
- 113557227: U6 snRNA-associated Sm-like protein LSm6 [K12625]
- LSm7 (113554230): U6 snRNA-associated Sm-like protein LSm7 [K12626]
- 113560333: U6 snRNA-associated Sm-like protein LSm8 [K12627]
- Prp3 (113551589): U4/U6 small nuclear ribonucleoprotein Prp3 [K12843]
- U4-U6-60K (113554068): U4/U6 small nuclear ribonucleoprotein Prp4 [K12662]
- 113548719: peptidyl-prolyl cis-trans isomerase H [K09567; EC 5.2.1.8]
- Prp31 (113550007): U4/U6 small nuclear ribonucleoprotein Prp31 [K12844]
- hoip (113547919): NHP2-like protein 1 [K12845]
- 113555302: U4/U6.U5 small nuclear ribonucleoprotein 27 kDa protein-like [K12846]
- Usp39 (113549960): LOW QUALITY PROTEIN: U4/U6.U5 tri-snRNP-associated protein 2 [K12847]
- 113555058: U4/U6.U5 tri-snRNP-associated protein 1 [K11984]
- 113548397: zinc finger matrin-type protein 2 [K12848]
- Prp38 (113549177): pre-mRNA-splicing factor 38 [K12849]
- 113551952: pre-mRNA-splicing factor 38B isoform X1 [K12850]
- 113555685: 116 kDa U5 small nuclear ribonucleoprotein component [K12852]
- l(3)72Ab (113552138): putative U5 small nuclear ribonucleoprotein 200 kDa helicase [K12854; EC 5.6.2.6]
- Prp6 (113554253): LOW QUALITY PROTEIN: pre-mRNA-processing factor 6 [K12855]
- Prp8 (113554820): pre-mRNA-processing-splicing factor 8 [K12856]
- 113548419: U5 small nuclear ribonucleoprotein 40 kDa protein [K12857]
- 113557441: probable ATP-dependent RNA helicase DDX23 [K12858; EC 5.6.2.7]
- Dim1 (113553373): thioredoxin-like protein 4A [K12859]
- Prp19 (113551650): pre-mRNA-processing factor 19 [K10599; EC 2.3.2.27]
- Cdc5 (113560737): cell division cycle 5-like protein [K12860]
- 113558693: pre-mRNA-splicing factor SPF27-like [K12861]
- BCAS2 (113553526): pre-mRNA-splicing factor SPF27 [K12861]
- Tango4 (113553030): pleiotropic regulator 1 [K12862]
- c12.1 (113553260): protein CWC15 homolog [K12863]
- 113553258: beta-catenin-like protein 1 [K12864]
- 113556774: heat shock 70 kDa protein cognate 4-like [K03283]
- 113559257: heat shock protein 70 A1-like [K03283]
- 113559269: heat shock protein 70 A1-like [K03283]
- 113556975: heat shock 70 kDa protein cognate 4 [K03283]
- 113554737: heat shock protein 70 A1-like [K03283]
- 113554832: heat shock protein 70 A1-like [K03283]
- 113554978: heat shock protein 68-like [K03283]
- 113558623: heat shock protein 70 B2-like [K03283]
- 113555144: heat shock protein 70 A1-like [K03283]
- PQBP1 (113549663): polyglutamine-binding protein 1 [K12865]
- 113548324: WW domain-binding protein 11 [K12866]
- 113556408: SNW domain-containing protein 1-like [K06063]
- 113547898: SNW domain-containing protein 1-like [K06063]
- fand (113553757): pre-mRNA-splicing factor SYF1 [K12867]
- 113561356: pre-mRNA-splicing factor Syf2 [K12868]
- crn (113560249): protein crooked neck [K12869]
- 113549012: pre-mRNA-splicing factor ISY1 homolog [K12870]
- Cypl (113553793): peptidyl-prolyl cis-trans isomerase-like 1 [K12733; EC 5.2.1.8]
- 113558883: peptidyl-prolyl cis-trans isomerase CYP21-2-like [K09564; EC 5.2.1.8]
- cyp33 (113550560): peptidyl-prolyl cis-trans isomerase E [K09564; EC 5.2.1.8]
- 113552220: coiled-coil domain-containing protein 12 [K12871]
- 113560411: pre-mRNA-splicing factor RBM22 [K12872]
- 113548611: protein BUD31 homolog [K12873]
- 113555519: protein BUD31 homolog [K12873]
- 113548759: RNA helicase aquarius [K12874]
- Acn (113549306): apoptotic chromatin condensation inducer in the nucleus [K12875]
- 113557310: eukaryotic initiation factor 4A-III [K13025; EC 5.6.2.7]
- 113559202: eukaryotic initiation factor 4A-III-like [K13025; EC 5.6.2.7]
- tsu (113548835): RNA-binding protein 8A [K12876]
- mago (113550629): protein mago nashi homolog [K12877]
- Hpr1 (113548498): THO complex subunit 1 [K12878]
- tho2 (113553067): THO complex subunit 2 isoform X1 [K12879]
- tex (113554931): THO complex subunit 3 [K12880]
- 113549393: THO complex subunit 4-like [K12881]
- Cbp80 (113554449): nuclear cap-binding protein subunit 1 [K12882]
- 113558679: nuclear cap-binding protein subunit 2-like [K12883]
- 113551290: nuclear cap-binding protein subunit 2-like [K12883]
- 113555073: nuclear cap-binding protein subunit 2-like [K12883]
- 113558871: heterogeneous nuclear ribonucleoprotein A1, A2/B1 homolog [K12741]
- 113555510: heterogeneous nuclear ribonucleoprotein A1, A2/B1 homolog [K12741]
- 113553338: heterogeneous nuclear ribonucleoprotein 87F-like isoform X1 [K12741]
- 113551331: heterogeneous nuclear ribonucleoprotein A1-like isoform X1 [K12741]
- 113557899: heterogeneous nuclear ribonucleoprotein 87F-like [K12741]
- 113557900: heterogeneous nuclear ribonucleoprotein A3 homolog 1-like [K12741]
- HnRNP-K (113548856): heterogeneous nuclear ribonucleoprotein K isoform X1 [K12886]
- SF2 (113557116): serine/arginine-rich splicing factor 1A [K12890]
- 113557579: serine/arginine-rich splicing factor 2-like [K12891]
- SC35 (113557092): serine/arginine-rich splicing factor 2 [K12891]
- 113556846: RNA-binding protein 1-like isoform X1 [K12892]
- B52 (113551754): serine-arginine protein 55 isoform X1 [K12893]
- 113551562: serine/arginine-rich splicing factor 7-like [K12896]
- 113551598: transformer-2 protein homolog beta-like isoform X1 [K12897]
- 113558788: transformer-2 protein homolog beta-like [K12897]
